L-cysteine biosynthesis in Cyclonatronum proteinivorum

Class: Amino-acid biosynthesis. Proteins placed by automatic annotation (unreviewed entries).

Sub-pathway: L-cysteine from L-homocysteine and L-serine
Step 1 of 2: cystathionine beta-synthase (EC 4.2.1.22). Genes: CYPRO_2128 (A0A345ULM5)
  L-homocysteine + L-serine = L,L-cystathionine + H2O [RHEA:10112]

Sub-pathway: L-cysteine from L-serine
Step 2 of 2: cysteine synthase (EC 2.5.1.47). Genes: CYPRO_0869 (A0A345UI44)
  O-acetyl-L-serine + hydrogen sulfide = L-cysteine + acetate [RHEA:14829]
